# NGFR
Organism: Pan troglodytes

Ligands in cell-cell communication lists:
BDNF (Neurotrophic factor BDNF precursor form): listed by ConnectomeDB2025; inferred from the human pair; PMID 15930396, 2157470
NGF (Beta-nerve growth factor): listed by ConnectomeDB2025; inferred from the human pair; PMID 14985763, 2157470
NTF3: listed by ConnectomeDB2025; inferred from the human pair; PMID 27434667
NTF4: listed by ConnectomeDB2025; inferred from the human pair; PMID 7541633